L-phenylalanine biosynthesis in Anaerolinea thermophila UNI-1

Class: Amino-acid biosynthesis. Proteins placed by automatic annotation (unreviewed entries).

Sub-pathway: phenylpyruvate from prephenate
Step 1 of 1: prephenate dehydratase (EC 4.2.1.51). Genes: pheA (ANT_03360, E8N035)
  prephenate + H(+) = 3-phenylpyruvate + CO2 + H2O [RHEA:21648]
